Multi-process regulation > phosphatidylinositol and inositol phosphate system > degradation > phosphoinositide 3-phosphatase (PTEN)
Marchantia polymorpha, MapMan bin assignment (MapMan store resource 538)

Identifier: 27.6.2.4
Parent bin: Multi-process regulation > phosphatidylinositol and inositol phosphate system > degradation

Genes assigned to this bin (3):
- mapoly0058s0093
- mapoly0016s0179
- mapoly0117s0012
